Pentose phosphate pathway in Halomonas muralis DSM 14789
Subsystem of EMBL GEMs Halomonas muralis DSM 14789, a genome-scale metabolic model of Halomonas muralis DSM 14789. It holds 12 reactions and 12 genes.
The model file names no subsystems; reactions are grouped by the subsystem or pathway that their identifiers have in BiGG, VMH, KEGG or MetaCyc, so a group may be only a fragment of its pathway.

- D-Glucose 6-phosphate + NADP+ ⇌ 6-phospho-D-glucono-1,5-lactone + H+ + NADPH in the cytosol. Glucose 6-phosphate dehydrogenase (EC 1.1.1.49), encoded by WP_089726104.1.
- 6-phospho-D-glucono-1,5-lactone + H2O → 6-Phospho-D-gluconate + H+ in the cytosol. 6-phosphogluconolactonase (EC 3.1.1.31), encoded by WP_089726102.1.
- 6-Phospho-D-gluconate → 2-Dehydro-3-deoxy-D-gluconate 6-phosphate + H2O in the cytosol. 6-phosphogluconate dehydratase (EC 4.2.1.12), encoded by WP_089726338.1.
- 2-Dehydro-3-deoxy-D-gluconate 6-phosphate → Glyceraldehyde 3-phosphate + Pyruvate in the cytosol. 2-dehydro-3-deoxy-phosphogluconate aldolase (EC 4.1.2.55), encoded by WP_089726100.1.
- Glyceraldehyde 3-phosphate + Sedoheptulose 7-phosphate ⇌ D-Erythrose 4-phosphate + D-Fructose 6-phosphate in the cytosol. Transaldolase (EC 2.2.1.2), encoded by WP_089727053.1.
- D-Erythrose 4-phosphate + D-Xylulose 5-phosphate ⇌ D-Fructose 6-phosphate + Glyceraldehyde 3-phosphate in the cytosol. Transketolase (EC 2.2.1.1), encoded by WP_089727642.1 or WP_089730575.1.
- Alpha-D-Ribose 5-phosphate + D-Xylulose 5-phosphate ⇌ Glyceraldehyde 3-phosphate + Sedoheptulose 7-phosphate in the cytosol. Transketolase (EC 2.2.1.1), encoded by WP_089727642.1 or WP_089730575.1.
- 6-Phospho-D-gluconate + NADP+ → CO2 + NADPH + D-Ribulose 5-phosphate in the cytosol. Phosphogluconate dehydrogenase (EC 1.1.1.44), encoded by WP_089728341.1.
- D-Ribulose 5-phosphate ⇌ D-Xylulose 5-phosphate in the cytosol. Ribulose 5-phosphate 3-epimerase (EC 5.1.3.1), encoded by WP_089730674.1.
- Alpha-D-Ribose 5-phosphate ⇌ D-Ribulose 5-phosphate in the cytosol. Ribose-5-phosphate isomerase (EC 5.3.1.6), encoded by WP_089727953.1 or WP_089730572.1.
- D-Glucose 6-phosphate ⇌ Beta D glucose 6 phosphate in the cytosol. Glucose 6 phosphate isomerase (EC 5.3.1.9), encoded by WP_089726344.1.
- NADP+ + Beta D glucose 6 phosphate → 6-phospho-D-glucono-1,5-lactone + H+ + NADPH in the cytosol. Beta-D-Glucose-6-phosphate NADP+ 1-oxoreductase (EC 1.1.1.49), encoded by WP_089726104.1.